Pathway: Thiamine metabolism - Candidatus Endomicrobiellum trichonymphae Rs-D17 genomovar Ri2008
KEGG pathway rsd00730
Organism: Candidatus Endomicrobiellum trichonymphae Rs-D17 genomovar Ri2008 (Prokaryotes > Bacteria > Elusimicrobiota > Endomicrobiellum)
The steps and any description are KEGG's general ones. This genome's genes are matched to them by orthology.
Only part of this genome's gene assignments is listed here.
Class: Metabolism > Metabolism of cofactors and vitamins

Thiamine biosynthesis, prokaryotes, AIR (+ DXP/tyrosine) => TMP/TPP (module M00127, partly present)
Step 1: Sulfur-carrier protein => Adenylyl-[sulfur-carrier protein]. Sulfur-carrier protein + ATP <=> Adenylyl-[sulfur-carrier protein] + Diphosphate (R07459, EC 2.7.7.80). Catalysed by molybdopterin-synthase adenylyltransferase: TGRD_371.
Step 2: Adenylyl-[sulfur-carrier protein] => Thiocarboxy-[sulfur-carrier protein]. Reaction R07461.
Step 3: New starting compound: L-Tyrosine => Iminoglycine. L-Tyrosine + S-Adenosyl-L-methionine + Reduced acceptor <=> Iminoglycine + 4-Cresol + 5'-Deoxyadenosine + L-Methionine + Acceptor (R10246, EC 4.1.99.19). Catalysed by 2-iminoacetate synthase: TGRD_374.
Step 4: 1-Deoxy-D-xylulose 5-phosphate + Iminoglycine + Thiocarboxy-[sulfur-carrier protein] => 2-[(2R,5Z)-2-Carboxy-4-methylthiazol-5(2H)-ylidene]ethyl phosphate. 1-Deoxy-D-xylulose 5-phosphate + Iminoglycine + Thiocarboxy-[sulfur-carrier protein] <=> 2-[(2R,5Z)-2-Carboxy-4-methylthiazol-5(2H)-ylidene]ethyl phosphate + Sulfur-carrier protein + 2 H2O (R10247, EC 2.8.1.10). Catalysed by thiazole synthase: TGRD_371, TGRD_375.
Step 5: 2-[(2R,5Z)-2-Carboxy-4-methylthiazol-5(2H)-ylidene]ethyl phosphate => 2-(2-Carboxy-4-methylthiazol-5-yl)ethyl phosphate. Reaction R09977.
Step 6: New starting compound: Aminoimidazole ribotide => 4-Amino-2-methyl-5-(phosphooxymethyl)pyrimidine. Aminoimidazole ribotide + S-Adenosyl-L-methionine <=> 4-Amino-2-methyl-5-(phosphooxymethyl)pyrimidine + 5'-Deoxyadenosine + L-Methionine + Formate + CO (R03472, EC 4.1.99.17). Catalysed by phosphomethylpyrimidine synthase: TGRD_712, TGRD_720.
Step 7: 4-Amino-2-methyl-5-(phosphooxymethyl)pyrimidine => 4-Amino-5-hydroxymethyl-2-methylpyrimidine diphosphate. Reaction R04509.
Step 8: 4-Amino-5-hydroxymethyl-2-methylpyrimidine diphosphate + 2-(2-Carboxy-4-methylthiazol-5-yl)ethyl phosphate => Thiamin monophosphate. 4-Amino-5-hydroxymethyl-2-methylpyrimidine diphosphate + 2-(2-Carboxy-4-methylthiazol-5-yl)ethyl phosphate <=> Thiamin monophosphate + Diphosphate + CO2 (R10712, EC 2.5.1.3). Catalysed by thiamine-phosphate pyrophosphorylase: TGRD_369, TGRD_373.
Step 9: Thiamin monophosphate => Thiamin diphosphate. ATP + Thiamin monophosphate <=> ADP + Thiamin diphosphate (R00617, EC 2.7.4.16). Catalysed by thiamine-monophosphate kinase: TGRD_501.

Further reactions
4-Amino-5-hydroxymethyl-2-methylpyrimidine diphosphate + 4-Methyl-5-(2-phosphooxyethyl)thiazole => Thiamin monophosphate. 4-Amino-5-hydroxymethyl-2-methylpyrimidine diphosphate + 4-Methyl-5-(2-phosphooxyethyl)thiazole <=> Diphosphate + Thiamin monophosphate (R03223, EC 2.5.1.3). Catalysed by thiamine-phosphate pyrophosphorylase: TGRD_369, TGRD_373.
Thiamin diphosphate => Thiamin triphosphate. Thiamin diphosphate + ADP <=> Thiamin triphosphate + AMP (R11319, EC 2.7.4.3). Catalysed by adenylate kinase: TGRD_102.
D-Glyceraldehyde 3-phosphate + Pyruvate => 1-Deoxy-D-xylulose 5-phosphate. Pyruvate + D-Glyceraldehyde 3-phosphate <=> 1-Deoxy-D-xylulose 5-phosphate + CO2 (R05636, EC 2.2.1.7). Catalysed by 1-deoxy-D-xylulose-5-phosphate synthase: TGRD_323, TGRD_326.
[Enzyme]-cysteine + L-Cysteine => [Enzyme]-S-sulfanylcysteine. [Enzyme]-cysteine + L-Cysteine <=> [Enzyme]-S-sulfanylcysteine + L-Alanine (R07460, EC 2.8.1.7). Catalysed by cysteine desulfurase: TGRD_267, TGRD_268, TGRD_510, TGRD_520.
